Protoporphyrin-IX biosynthesis in Nocardia colli

Class: Porphyrin-containing compound metabolism. Proteins placed by automatic annotation (unreviewed entries).

Sub-pathway: 5-aminolevulinate from L-glutamyl-tRNA(Glu)
Step 1 of 2: glutamyl-tRNA reductase (EC 1.2.1.70). Genes: hemA (F3087_00855, A0A5N0EM44)
  (S)-4-amino-5-oxopentanoate + tRNA(Glu) + NADP(+) = L-glutamyl-tRNA(Glu) + NADPH + H(+) [RHEA:12344]
Step 2 of 2: glutamate-1-semialdehyde 2,1-aminomutase (EC 5.4.3.8). Genes: hemL (F3087_00775, A0A5N0ENL7)
  (S)-4-amino-5-oxopentanoate = 5-aminolevulinate [RHEA:14265]

Sub-pathway: 5-aminolevulinate from glycine
Step 1 of 1: 5-aminolevulinate synthase (EC 2.3.1.37). Genes: hemA (F3087_39620, A0A5N0E152)
  succinyl-CoA + glycine + H(+) = 5-aminolevulinate + CO2 + CoA [RHEA:12921]

Sub-pathway: coproporphyrinogen-III from 5-aminolevulinate
Step 1 of 4: porphobilinogen synthase (EC 4.2.1.24). Genes: hemB (F3087_00810, A0A5N0EQN1)
  2 5-aminolevulinate = porphobilinogen + 2 H2O + H(+) [RHEA:24064]
Step 4 of 4: uroporphyrinogen decarboxylase (EC 4.1.1.37). Genes: hemE (F3087_32705, A0A5N0E713)
  uroporphyrinogen III + 4 H(+) = coproporphyrinogen III + 4 CO2 [RHEA:19865]
